N-acetylmuramate degradation in Amycolatopsis tolypomycina

Class: Amino-sugar metabolism. Proteins placed by automatic annotation (unreviewed entries).

Member: N-acetylmuramic acid 6-phosphate etherase (EC 4.2.1.126). Genes: murQ (SAMN04489727_9368, A0A1H5DGV6)
  N-acetyl-D-muramate 6-phosphate + H2O = N-acetyl-D-glucosamine 6-phosphate + (R)-lactate [RHEA:26410]
